Path2Models BMID000000141456: Arginine and proline metabolism
Organism: Aspergillus clavatus (strain ATCC 1007 / CBS 513.65 / DSM 816 / NCTC 3887 / NRRL 1)
47 reactions and 41 genes.
The model assigns no subsystems; reactions are grouped by the KEGG pathway of their KEGG reaction, so a group may be only a fragment of its pathway. Arrows are two-way because the pipeline did not curate directions.

1. 2-(Nomega-L-arginino)succinate arginine-lyase (fumarate-forming), EC 4.3.2.1
   L-argininium(1+) + fumarate(2-) <=> (N(omega)-L-arginino)succinate(1-)  (intracellular)
   Genes: ACLA_035720
   KEGG R01086

2. L-Citrulline:L-aspartate ligase (AMP-forming), EC 6.3.4.5
   H(+) + diphosphate(3-) + AMP + (N(omega)-L-arginino)succinate(1-) <=> L-citrulline zwitterion + ATP + L-aspartate(1-)  (intracellular)
   Genes: ACLA_090230
   KEGG R01954

3. Carbamoyl-phosphate:L-ornithine carbamoyltransferase, EC 2.1.3.3
   H(+) + L-citrulline zwitterion + phosphate <=> L-ornithinium(1+) + carbamoyl phosphate(2-)  (intracellular)
   Genes: argB
   KEGG R01398

4. L-Arginine amidinohydrolase, EC 3.5.3.1
   H2O + L-argininium(1+) <=> L-ornithinium(1+) + urea  (intracellular)
   Genes: ACLA_039330
   KEGG R00551

5. N2-Acetyl-L-ornithine amidohydrolase, EC 3.5.1.14, 3.5.1.16
   H2O + N(2)-acetyl-L-ornithine zwitterion <=> L-ornithinium(1+) + acetate  (intracellular)
   Genes: ACLA_013260 or ACLA_088580 or ACLA_012400
   KEGG R00669

6. N2-Acetyl-L-ornithine:L-glutamate N-acetyltransferase, EC 2.3.1.35
   L-ornithinium(1+) + N-acetyl-L-glutamate(2-) <=> N(2)-acetyl-L-ornithine zwitterion + L-glutamate  (intracellular)
   Genes: ACLA_012400 or ACLA_013260 or ACLA_088580
   KEGG R02282

7. N2-Acetyl-L-ornithine:2-oxoglutarate aminotransferase, EC 2.6.1.11
   2-oxoglutarate + N(2)-acetyl-L-ornithine zwitterion <=> 2-acetamido-5-oxopentanoate + L-glutamate  (intracellular)
   Genes: ACLA_071370
   KEGG R02283

8. N-acetyl-L-glutamate-5-semialdehyde:NADP+ 5-oxidoreductase (phosphrylating), EC 1.2.1.38
   H(+) + N-acetyl-L-gamma-glutamyl phosphate(3-) + NADPH <=> 2-acetamido-5-oxopentanoate + NADP(+) + phosphate  (intracellular)
   Genes: argEF
   KEGG R03443

9. L-Glutamate:NADP+ oxidoreductase (deaminating), EC 1.4.1.13, 1.4.1.2, 1.4.1.3, 1.4.1.4
   H2O + NADP(+) + L-glutamate <=> H(+) + NH4(+) + 2-oxoglutarate + NADPH  (intracellular)
   Genes: ACLA_045900 or ACLA_027210 or ACLA_068320
   KEGG R00248

10. L-glutamate:NAD+ oxidoreductase (deaminating), EC 1.4.1.2, 1.4.1.3, 1.4.1.4
   H2O + NAD(+) + L-glutamate <=> H(+) + NADH(2-) + NH4(+) + 2-oxoglutarate  (intracellular)
   Genes: ACLA_068320 or ACLA_045900 or ACLA_027210
   KEGG R00243

11. L-Ornithine:2-oxo-acid aminotransferase, EC 2.6.1.13
   L-ornithinium(1+) + 2-oxoglutarate <=> L-glutamic 5-semialdehyde zwitterion + L-glutamate  (intracellular)
   Genes: car2
   KEGG R00667

12. L-Glutamate 5-semialdehyde:NAD+ oxidoreductase, EC 1.5.1.12
   H2O + L-glutamic 5-semialdehyde zwitterion + NAD(+) <=> 2 H(+) + NADH(2-) + L-glutamate  (intracellular)
   Genes: prnC
   KEGG R00245

13. L-Glutamate:ammonia ligase (ADP-forming), EC 6.3.1.2
   H(+) + L-glutamine zwitterion + ADP + phosphate <=> NH4(+) + ATP + L-glutamate  (intracellular)
   Genes: glnA or ACLA_097030
   KEGG R00253

14. (S)-1-pyrroline-5-carboxylate:NAD+ oxidoreductase, EC 1.5.1.-, 1.5.1.12
   2 H2O + (S)-1-pyrroline-5-carboxylate + NAD(+) <=> H(+) + NADH(2-) + L-glutamate  (intracellular)
   Genes: prnC
   KEGG R00707

15. (S)-1-pyrroline-5-carboxylate:NADP+ oxidoreductase, EC 1.5.1.12
   2 H2O + (S)-1-pyrroline-5-carboxylate + NADP(+) <=> H(+) + NADPH + L-glutamate  (intracellular)
   Genes: prnC
   KEGG R00708

16. acetyl-CoA:L-glutamate N-acetyltransferase, EC 2.1.4.1, 2.3.1.1
   H(+) + CoA + N-acetyl-L-glutamate(2-) <=> acetyl-CoA(4-) + L-glutamate  (intracellular)
   Genes: ACLA_012400 or arg2
   KEGG R00259

17. L-erythro-4-hydroxyglutamate:2-oxoglutarate aminotransferase, EC 2.6.1.1, 2.6.1.23
   2-oxoglutarate + 4-hydroxy-L-glutamate(1-) <=> L-glutamate + D-4-hydroxy-2-oxoglutarate  (intracellular)
   Genes: ACLA_049610 or ACLA_068740
   KEGG R05052

18. D-Aspartate:2-oxoglutarate aminotransferase, EC 2.6.1.21
   4-hydroxy-L-glutamate(1-) + oxaloacetate <=> D-4-hydroxy-2-oxoglutarate + D-aspartate(1-)  (intracellular)
   Genes: ACLA_049610 or ACLA_068740
   KEGG R05053

19. ATP:L-glutamate 5-phosphotransferase, EC 2.7.2.11
   ATP + L-glutamate <=> L-gamma-glutamyl phosphate(2-) + ADP  (intracellular)
   Genes: ACLA_079580
   KEGG R00239

20. L-glutamate-5-semialdehyde:NADP+ 5-oxidoreductase (phosphorylating), EC 1.2.1.41
   H(+) + L-gamma-glutamyl phosphate(2-) + NADPH <=> L-glutamic 5-semialdehyde zwitterion + NADP(+) + phosphate  (intracellular)
   Genes: ACLA_079390
   KEGG R03313

21. L-Proline:NADP+ 5-oxidoreductase, EC 1.5.1.2
   2 H(+) + (S)-1-pyrroline-5-carboxylate + NADPH <=> L-proline + NADP(+)  (intracellular)
   Genes: ACLA_017460
   KEGG R01251

22. trans-4-Hydroxy-L-proline:NADP+ 5-oxidoreductase, EC 1.5.1.12, 1.5.1.2
   H(+) + H(+) + NADPH + 1-pyrroline-3-hydroxy-5-carboxylate <=> NADP(+) + trans-4-hydroxy-L-proline zwitterion  (intracellular)
   Genes: ACLA_017460
   KEGG R03293

23. L-Proline,2-oxoglutarate:oxygen oxidoreductase (4-hydroxylating), EC 1.14.11.-, 1.14.11.2, 1.14.11.29
   CO(2) + succinate(2-) + trans-4-hydroxy-L-proline zwitterion <=> L-proline + 2-oxoglutarate + dioxygen  (intracellular)
   Genes: ACLA_039860
   KEGG R01252

24. D-Proline:oxygen oxidoreductase, EC 1.4.3.3
   H(+) + hydrogen peroxide + 1-pyrroline-2-carboxylate <=> dioxygen + D-proline zwitterion  (intracellular)
   Genes: ACLA_014370
   KEGG R02894

25. cis-4-Hydroxy-D-proline:oxygen oxidoreductase (deaminating), EC 1.4.3.3
   H(+) + 4-hydroxy-1-pyrroline-2-carboxylate + hydrogen peroxide <=> cis-4-hydroxy-D-proline zwitterion + dioxygen  (intracellular)
   Genes: ACLA_014370
   KEGG R04221

26. L-Proline:NAD+ 5-oxidoreductase, EC 1.5.1.2, 1.5.99.8
   H(+) + H(+) + NADH(2-) + (S)-1-pyrroline-5-carboxylate <=> L-proline + NAD(+)  (intracellular)
   Genes: ACLA_017460
   KEGG R01248

27. trans-4-Hydroxy-L-proline:NAD+ 5-oxidoreductase, EC 1.5.1.12, 1.5.1.2
   H(+) + H(+) + NADH(2-) + 1-pyrroline-3-hydroxy-5-carboxylate <=> NAD(+) + trans-4-hydroxy-L-proline zwitterion  (intracellular)
   Genes: ACLA_017460
   KEGG R03291

28. trans-4-Hydroxy-L-proline:(acceptor) oxidoreductase, EC 1.5.-.-, 1.5.1.12, 1.5.99.8
   H(+) + FADH2 + 1-pyrroline-3-hydroxy-5-carboxylate <=> trans-4-hydroxy-L-proline zwitterion + FAD  (intracellular)
   Genes: ACLA_017460
   KEGG R03295

29. L-1-Pyrroline-3-hydroxy-5-carboxylate:NAD+ oxidoreductase, EC 1.5.1.-, 1.5.1.12
   2 H2O + NAD(+) + 1-pyrroline-3-hydroxy-5-carboxylate <=> H(+) + NADH(2-) + 4-hydroxy-L-glutamate(1-)  (intracellular)
   Genes: prnC
   KEGG R04444

30. L-1-Pyrroline-3-hydroxy-5-carboxylate:NADP+ oxidoreductase, EC 1.5.1.12
   2 H2O + NADP(+) + 1-pyrroline-3-hydroxy-5-carboxylate <=> H(+) + 4-hydroxy-L-glutamate(1-) + NADPH  (intracellular)
   Genes: prnC
   KEGG R04445

31. L-erythro-4-Hydroxyglutamate:NAD+ oxidoreductase, EC 1.5.1.12, 1.5.99.8
   H2O + L-4-hydroxyglutamate semialdehyde + NAD(+) <=> 2 H(+) + NADH(2-) + 4-hydroxy-L-glutamate(1-)  (intracellular)
   Genes: prnC
   KEGG R05051

32. 4-aminobutanal:NAD+ 1-oxidoreductase, EC 1.2.1.-, 1.2.1.19, 1.2.1.3
   H2O + 4-ammoniobutanal + NAD(+) <=> 2 H(+) + NADH(2-) + 4-aminobutanoate  (intracellular)
   Genes: ACLA_066620 or ACLA_085090 or ACLA_094130
   KEGG R02549

33. 4-Aminobutyraldehyde:NAD+ oxidoreductase, EC 1.2.1.3
   H2O + 4-ammoniobutanal + NADP(+) <=> 2 H(+) + 4-aminobutanoate + NADPH  (intracellular)
   Genes: ACLA_066620 or ACLA_085090 or ACLA_094130
   KEGG R01986

34. N4-Acetylaminobutanal:NAD+ oxidoreductase, EC 1.2.1.3
   2 H(+) + NADH(2-) + 4-acetamidobutanoate <=> 4-acetamidobutanal + H2O + NAD(+)  (intracellular)
   Genes: ACLA_066620 or ACLA_085090 or ACLA_094130
   KEGG R05050

35. L-proline:(acceptor) oxidoreductase, EC 1.5.99.8
   H(+) + AH2 + (S)-1-pyrroline-5-carboxylate <=> L-proline + an oxidized electron acceptor  (intracellular)
   Genes: ACLA_017460
   KEGG R01253

36. L-Glutamine amidohydrolase, EC 1.4.1.13, 1.4.7.1, 3.5.1.2, 3.5.1.38, 4.3.3.6, 6.3.5.4, 6.3.5.5
   H2O + L-glutamine zwitterion <=> NH4(+) + L-glutamate  (intracellular)
   Genes: glnA or ACLA_097030
   KEGG R00256

37. Urea amidohydrolase, EC 3.5.1.5
   2 H(+) + urea + H2O <=> CO(2) + 2 NH4(+)  (intracellular)
   Genes: ACLA_030110
   KEGG R00131

38. S-adenosyl-L-methionine carboxy-lyase [(5-deoxy-5-adenosyl)(3-aminopropyl)methylsulfonium-forming], EC 4.1.1.50
   H(+) + S-adenosyl-L-methionine <=> CO(2) + S-adenosylmethioninaminium  (intracellular)
   Genes: ACLA_001510
   KEGG R00178

39. S-adenosylmethioninamine:putrescine 3-aminopropyltransferase, EC 2.5.1.16
   H(+) + spermidine(3+) + 5'-S-methyl-5'-thioadenosine <=> putrescine + S-adenosylmethioninaminium  (intracellular)
   Genes: ACLA_021940
   KEGG R01920

40. S-adenosylmethioninamine:spermidine 3-aminopropyltransferase, EC 2.5.1.16, 2.5.1.22
   H(+) + 5'-S-methyl-5'-thioadenosine + spermine(4+) <=> spermidine(3+) + S-adenosylmethioninaminium  (intracellular)
   Genes: ACLA_021940
   KEGG R02869

41. Agmatine amidinohydrolase, EC 3.5.3.11
   H2O + agmatinium(2+) <=> urea + putrescine  (intracellular)
   Genes: ACLA_016160 or ACLA_067160 or ACLA_068590 or ACLA_093520
   KEGG R01157

42. L-ornithine carboxy-lyase (putrescine-forming), EC 4.1.1.17
   H(+) + L-ornithinium(1+) <=> putrescine + CO(2)  (intracellular)
   Genes: ACLA_047370 or ACLA_053230
   KEGG R00670

43. 4-Guanidinobutanamide amidohydrolase, EC 3.5.1.4
   H2O + 4-guanidiniumylbutanamide(1+) <=> 4-guanidinobutanoic acid zwitterion + NH4(+)  (intracellular)
   Genes: ACLA_011430 or ACLA_067100 or gmdA
   KEGG R03180

44. Agmatine iminohydrolase, EC 3.5.3.12
   H2O + agmatinium(2+) <=> N-carbamoylputrescinium(1+) + NH4(+)  (intracellular)
   Genes: ACLA_053210
   KEGG R01416

45. Creatinine iminohydrolase, EC 3.5.4.1, 3.5.4.21
   H(+) + creatinine + H2O <=> NH4(+) + N-methylhydantoin  (intracellular)
   Genes: ACLA_029600
   KEGG R02922

46. N-acetyl-L-citrulline amidohydrolase, EC 3.5.1.16, 3.5.1.-
   H2O + N-acetyl-L-citrullinate <=> L-citrulline zwitterion + acetate  (intracellular)
   Genes: ACLA_013260 or ACLA_088580
   KEGG R09107

47. ATP:N-acetyl-L-glutamate 5-phosphotransferase, EC 2.7.2.8
   ATP + N-acetyl-L-glutamate(2-) <=> N-acetyl-L-gamma-glutamyl phosphate(3-) + ADP  (intracellular)
   Genes: argEF
   KEGG R02649